Organism: Dioscorea dumetorum
Source: MapMan bin assignment (PLAZA 5.0)

Genes assigned to this bin (4):
DDU033G0027, DDU034G0010, DDU049G0226, DDU049G0597

MapMan bin: Protein biosynthesis > ribosome biogenesis > large ribosomal subunit (LSU) > LSU proteome > component RPL34
Identifier: 17.1.2.1.34
Parent bin: Protein biosynthesis > ribosome biogenesis > large ribosomal subunit (LSU) > LSU proteome
